A KEGG organism pathway
Organism: Gardnerella vaginalis HMP9231 (Prokaryotes > Bacteria > Actinomycetota > Gardnerella)
Derived from the reference map by orthology, which does not show that the pathway is active here.

Genes:
secY (HMPREF9231_0257): preprotein translocase, SecY subunit [K03076]
secE (HMPREF9231_1228): preprotein translocase, SecE subunit [K03073]
secG (HMPREF9231_0794): preprotein translocase, SecG subunit [K03075]
yajC (HMPREF9231_0715): preprotein translocase, YajC subunit [K03210]
HMPREF9231_1407: membrane protein insertase, YidC/Oxa1 family [K03217]
secA (HMPREF9231_0952): preprotein translocase, SecA subunit [K03070; EC 7.4.2.8]
ffh (HMPREF9231_0398): signal recognition particle protein [K03106; EC 3.6.5.4]
srpB (HMPREF9231_1286): Bacterial signal recognition particle RNA [K01983]
ftsY (HMPREF9231_1378): signal recognition particle-docking protein FtsY [K03110]
lepB (HMPREF9231_0320): signal peptidase I [K03100; EC 3.4.21.89]
lspA (HMPREF9231_1037): signal peptidase II [K03101; EC 3.4.23.36]

The pathway described above: Protein export - Gardnerella vaginalis HMP9231
KEGG pathway gvh03060
Class: Genetic Information Processing > Folding, sorting and degradation
